Peroxisome - Psychrobacter noctis
KEGG pathway pnoc04146
Organism: Psychrobacter noctis (Prokaryotes > Bacteria > other Gammaproteobacteria > Psychrobacter)
The steps and any description are KEGG's general ones. This genome's genes are matched to them by orthology.
Only part of this genome's gene assignments is listed here.
Class: Cellular Processes > Transport and catabolism

[Genes]
icd (IEE84_01700): isocitrate dehydrogenase [K00031; EC 1.1.1.42]
